ATP-dependent chromatin remodeling - Ictidomys tridecemlineatus (thirteen-lined ground squirrel)
KEGG pathway iti03082
Organism: Ictidomys tridecemlineatus (thirteen-lined ground squirrel) (Eukaryotes > Animals > Mammals > Rodents)
Derived from the reference map by orthology, which does not show that the pathway is active here.
Class: Genetic Information Processing > Chromosome

## Genes
Pole3 (101960202): DNA polymerase epsilon subunit 3 [K02326; EC 2.7.7.7]
Ruvbl1 (101964444): ruvB-like 1 [K04499; EC 5.6.2.4]
Uchl5 (101966746): ubiquitin carboxyl-terminal hydrolase L5 [K05610; EC 3.4.19.12]
101954496: actin beta/gamma 1 [K05692]
Actb (101958638): actin, cytoplasmic 1 [K05692]
Actg1 (101958696): actin, cytoplasmic 2 [K05692]
Hdac1 (101963954): histone deacetylase 1 [K06067; EC 3.5.1.98]
Hdac2 (101966841): histone deacetylase 2 [K06067; EC 3.5.1.98]
Trrap (101957492): transformation/transcription domain-associated protein isoform X5 [K08874]
Yy1 (101962604): transcription factor YY [K09201]
Yy2 (101971529): transcription factor YY [K09201]
Rbbp4 (101962438): histone-binding protein RBBP4 [K10752]
101966341: histone-binding protein RBBP4 [K10752]
H2az2 (101962450): histone H2A.V [K11251]
H2ac19 (101966441): histone H2A type 2-A [K11251]
101968149: histone H2A type 2-B [K11251]
Macroh2a1 (101971629): core histone macro-H2A.1 isoform X1 [K11251]
101977597: histone H2A type 1-B [K11251]
Kat5 (101966056): histone acetyltransferase HTATIP [K11304; EC 2.3.1.48]
Ep400 (101955716): E1A-binding protein p400 [K11320; EC 5.6.2.-]
Brd8 (101961720): bromodomain-containing protein 8 [K11321]
Epc1 (101966440): enhancer of polycomb-like protein [K11322]
Epc2 (101974319): enhancer of polycomb-like protein [K11322]
Dmap1 (101962525): DNA methyltransferase 1-associated protein 1 [K11324]
Ruvbl2 (101977867): RuvB-like protein 2 [K11338; EC 5.6.2.3]
101957862: LOW QUALITY PROTEIN: mortality factor 4-like protein 1 [K11339]
Actl6a (101957543): actin-like protein 6A [K11340]
Yeats4 (101959630): YEATS domain-containing protein 4 [K11341]
Morf4l2 (101970158): mortality factor 4-like protein 2 [K11342]
Mrgbp (101962951): MRG-binding protein [K11343]
Meaf6 (101966851): chromatin modification-related protein EAF6 [K11344]
Mbd2 (101961045): methyl-CpG-binding domain protein 2 [K11590]
Smarca2 (101958762): SWI/SNF-related matrix-associated actin-dependent regulator of chromatin subfamily A member 2/4 [K11647; EC 5.6.2.-]
Smarca4 (101971256): SWI/SNF-related matrix-associated actin-dependent regulator of chromatin subfamily A member 2/4 [K11647; EC 5.6.2.-]
Smarcb1 (101965757): SWI/SNF-related matrix-associated actin-dependent regulator of chromatin subfamily B member 1 [K11648]
Smarcc2 (101957661): SWI/SNF-related matrix-associated actin-dependent regulator of chromatin subfamily C [K11649]
Smarcc1 (101971733): SWI/SNF-related matrix-associated actin-dependent regulator of chromatin subfamily C [K11649]
Smarcd1 (101955873): SWI/SNF-related matrix-associated actin-dependent regulator of chromatin subfamily D [K11650]
Smarcd3 (101957342): SWI/SNF-related matrix-associated actin-dependent regulator of chromatin subfamily D [K11650]
Smarcd2 (101973922): SWI/SNF-related matrix-associated actin-dependent regulator of chromatin subfamily D [K11650]
Smarce1 (101976139): SWI/SNF-related matrix-associated actin-dependent regulator of chromatin subfamily E member 1 [K11651]
Actl6b (101977749): actin-like protein 6B [K11652]
Arid1b (101956929): AT-rich interactive domain-containing protein 1 [K11653]
Arid1a (101959664): AT-rich interactive domain-containing protein 1 [K11653]
Smarca5 (101954354): SWI/SNF-related matrix-associated actin-dependent regulator of chromatin subfamily A member 5 [K11654; EC 5.6.2.-]
Baz1a (101964174): bromodomain adjacent to zinc finger domain protein 1A [K11655]
Chrac1 (101973669): chromatin accessibility complex protein 1 [K11656]
Rsf1 (101966602): remodeling and spacing factor 1 [K11657]
Baz1b (101967771): bromodomain adjacent to zinc finger domain protein 1B [K11658]
Rbbp7 (101965962): histone-binding protein RBBP7 [K11659]
Mta2 (101956866): metastasis-associated protein MTA [K11660]
Mta3 (101966022): metastasis-associated protein MTA [K11660]
Mta1 (101967505): metastasis-associated protein MTA [K11660]
Srcap (101956943): helicase SRCAP/SWR1 [K11661; EC 5.6.2.-]
Actr6 (101975677): actin-related protein 6 [K11662]
Znhit1 (101959824): zinc finger HIT domain-containing protein 1 [K11663]
Ino80 (101964899): chromatin-remodeling ATPase INO80 [K11665; EC 5.6.2.-]
Ino80c (101969765): INO80 complex subunit C [K11667]
Ino80d (101960802): INO80 complex subunit D [K11668]
Nfrkb (101962967): nuclear factor related to kappa-B-binding protein [K11671]
Actr5 (101957732): actin-related protein 5 [K11672]
Actr8 (101958995): actin-related protein 8 [K11673]
Mcrs1 (101975500): microspherule protein 1 [K11674]
Smarca1 (101970417): SWI/SNF-related matrix-associated actin-dependent regulator of chromatin subfamily A member 1 [K11727; EC 5.6.2.-]
Pbrm1 (101975545): protein polybromo-1 [K11757]
Arid2 (101972856): AT-rich interactive domain-containing protein 2 [K11765]
Dpf2 (101970766): zinc finger protein ubi-d4 [K13196]
Baz2a (101963267): bromodomain adjacent to zinc finger domain protein 2A [K15224]
Ss18l1 (101962099): protein SSXT [K15623]
Ss18 (101966433): protein SSXT [K15623]
Brd9 (101956427): bromodomain-containing protein 9 [K22184]
Phf10 (101970894): BRG1-associated factor 45A [K22197]
Dpf3 (101969738): zinc finger protein neuro-d4/cer-d4 [K22198]
Dpf1 (101976123): zinc finger protein neuro-d4/cer-d4 [K22198]
Gatad2a (101976077): transcriptional repressor p66 [K23194]
Gatad2b (101976358): transcriptional repressor p66 [K23194]
Phf6 (101955628): PHD finger protein 6 [K23310]
Bcl7c (101961625): B-cell CLL/lymphoma 7 protein [K25605]
Bcl7b (101967964): B-cell CLL/lymphoma 7 protein [K25605]
Bcl7a (101976638): B-cell CLL/lymphoma 7 protein [K25605]
Bicra (101971542): BRD4-interacting chromatin-remodeling complex-associated protein [K25612]
Cecr2 (101956240): cat eye syndrome critical region protein 2 [K25830]
Cdk2ap1 (101975130): cyclin-dependent kinase 2-associated protein 1 [K26454]
